A KEGG organism pathway
Organism: Kribbella flavida (Prokaryotes > Bacteria > Actinomycetota > Kribbella)
Projected from a reference pathway through KEGG orthologs, so not all of it need apply to this organism.

[Reaction sequence 1]
Step 1: D-Galactose <=> alpha-D-Galactose (R10619, EC 5.1.3.3). Catalysed by aldose 1-epimerase: Kfla_5473, Kfla_6341.
Step 2: alpha-D-Galactose => alpha-D-Galactose 1-phosphate. ATP + alpha-D-Galactose <=> ADP + alpha-D-Galactose 1-phosphate (R01092, EC 2.7.1.6). Catalysed by galactokinase: Kfla_1301.
Step 3: alpha-D-Galactose 1-phosphate + UDP-glucose <=> UDP-alpha-D-galactose + D-Glucose 1-phosphate. UDP-glucose + alpha-D-Galactose 1-phosphate <=> D-Glucose 1-phosphate + UDP-alpha-D-galactose (R00955, EC 2.7.7.12). Catalysed by UDPglucose--hexose-1-phosphate uridylyltransferase: Kfla_1302.
Step 4: UDP-alpha-D-galactose <=> UDP-glucose. UDP-glucose <=> UDP-alpha-D-galactose (R00291, EC 5.1.3.2). Catalysed by UDP-glucose 4-epimerase: Kfla_1572, Kfla_6386.

[Further reactions]
  D-Galactose <=> D-Tagatose (R13545, EC 5.3.1.4). Catalysed by L-arabinose isomerase: Kfla_0263.
  Lactose => alpha-D-Glucose + D-Galactose. Lactose + H2O <=> alpha-D-Glucose + D-Galactose (R01678, EC 3.2.1.23). Catalysed by beta-galactosidase: Kfla_0583.
  alpha-D-Glucose <=> alpha-D-Glucose 6-phosphate. ATP + alpha-D-Glucose <=> ADP + alpha-D-Glucose 6-phosphate (R01786, EC 2.7.1.2). Catalysed by glucokinase: Kfla_0661, Kfla_2585, Kfla_2820, Kfla_2821, Kfla_5879.
  Galactan => D-Galactose. Galactan + H2O <=> D-Galactose + Galactan (R01105, EC 3.2.1.23). Catalysed by beta-galactosidase: Kfla_0583; beta-galactosidase: Kfla_1817, Kfla_1831, Kfla_2129.
  alpha-D-Galactosyl-(1->3)-1D-myo-inositol <=> D-Galactose + myo-Inositol. alpha-D-Galactosyl-(1->3)-1D-myo-inositol + H2O <=> myo-Inositol + D-Galactose (R01194, EC 3.2.1.22). Catalysed by alpha-galactosidase: Kfla_1515, Kfla_1749, Kfla_1996.
  Raffinose => Sucrose. Raffinose + H2O <=> D-Galactose + Sucrose (R01103, EC 3.2.1.22). Catalysed by alpha-galactosidase: Kfla_1515, Kfla_1749, Kfla_1996.
  Sucrose => D-Glucose + D-Fructose. Sucrose + H2O <=> D-Fructose + D-Glucose (R00801, EC 3.2.1.20). Catalysed by alpha-glucosidase: Kfla_1057, Kfla_1104, Kfla_1271, Kfla_2592, Kfla_2837, Kfla_4051, Kfla_4534, Kfla_4676.
  Melibiose => D-Galactose + D-Glucose. Melibiose + H2O <=> D-Galactose + D-Glucose (R01101, EC 3.2.1.22). Catalysed by alpha-galactosidase: Kfla_1515, Kfla_1749, Kfla_1996.
  Stachyose => D-Galactose + Raffinose. Stachyose + H2O <=> Raffinose + D-Galactose (R03634, EC 3.2.1.22). Catalysed by alpha-galactosidase: Kfla_1515, Kfla_1749, Kfla_1996.
  D-Gal alpha 1->6D-Gal alpha 1->6D-Glucose => Melibiose + D-Galactose. D-Gal alpha 1->6D-Gal alpha 1->6D-Glucose + H2O <=> D-Galactose + Melibiose (R05549, EC 3.2.1.22). Catalysed by alpha-galactosidase: Kfla_1515, Kfla_1749, Kfla_1996.
  D-Glucose 1-phosphate <=> UDP-glucose. UTP + D-Glucose 1-phosphate <=> Diphosphate + UDP-glucose (R00289, EC 2.7.7.9). Catalysed by UTP--glucose-1-phosphate uridylyltransferase: Kfla_5768.
  D-Glucose 1-phosphate <=> alpha-D-Glucose 6-phosphate (R00959, EC 5.4.2.2). Catalysed by phosphoglucomutase: Kfla_4582.
  3-beta-D-Galactosyl-sn-glycerol <=> Glycerol + D-Galactose. 3-beta-D-Galactosyl-sn-glycerol + H2O <=> D-Galactose + Glycerol (R01104, EC 3.2.1.22). Catalysed by alpha-galactosidase: Kfla_1515, Kfla_1749, Kfla_1996.
  Epimelibiose <=> D-Mannose + D-Galactose. Epimelibiose + H2O <=> D-Mannose + D-Galactose (R01329, EC 3.2.1.22). Catalysed by alpha-galactosidase: Kfla_1515, Kfla_1749, Kfla_1996.
  Melibiitol <=> D-Sorbitol + D-Galactose. Melibiitol + H2O <=> D-Sorbitol + D-Galactose (R02926, EC 3.2.1.22). Catalysed by alpha-galactosidase: Kfla_1515, Kfla_1749, Kfla_1996.

[Other genes on the map]
  Kfla_4308: hypothetical protein
  Kfla_4506: glycoside hydrolase family 2 sugar binding protein

Name of this pathway: Galactose metabolism - Kribbella flavida
KEGG pathway kfl00052
Class: Metabolism > Carbohydrate metabolism

[Modules complete in this genome]
  Galactose degradation, Leloir pathway, galactose => alpha-D-glucose-1P (M00632)
  UDP-Gal biosynthesis, Gal => UDP-Gal (M00554)
